Cytoskeleton organisation > cytoskeleton-plasma membrane-cell wall interface > integrin-like protein (AT14a)
Beta vulgaris subsp. vulgaris, MapMan bin assignment (MapMan store resource 534)

Identifier: 20.6.1
Parent bin: Cytoskeleton organisation > cytoskeleton-plasma membrane-cell wall interface

Genes assigned to this bin (3):
- bv6_137810_pdje
- bv6_137820_xsok
- bv9_217870_unec
